Urea degradation in Lachnoanaerobaculum saburreum

Class: Nitrogen metabolism. Proteins placed by automatic annotation (unreviewed entries).

Sub-pathway: CO(2) and NH(3) from urea (urease route)
Step 1 of 1: urease (EC 3.5.1.5). Genes: ureC (HMPREF1866_01604, A0A133ZP49), ureA (HMPREF1866_01606, A0A133ZP50), ureB (HMPREF1866_01605, A0A133ZP64)
  urea + 2 H2O + H(+) = hydrogencarbonate + 2 NH4(+) [RHEA:20557]
